Organism: Sorghum bicolor
Source: MapMan bin assignment (PLAZA 5.0)

Sensor (4):
- Sobic.002G424350
- LOC8083705 (calmodulin)
- LOC8155375 (calmodulin)
- LOC8064169 (calmodulin)

Sensor (65):
- LOC110429587 (probable calcium-binding protein CML27)
- LOC110432182 (probable calcium-binding protein CML13)
- LOC8054150 (calcium-dependent protein kinase 9)
- LOC8054903 (calcium-dependent protein kinase 1)
- LOC8055272 (calmodulin)
- LOC8056357 (calcium-dependent protein kinase 20)
- LOC8057392 (probable calcium-binding protein CML32)
- LOC8057809 (polcalcin Phl p 7)
- LOC8057982 (probable calcium-binding protein CML48)
- LOC8058161 (probable calcium-binding protein CML28)
- LOC8059106 (calcium-dependent protein kinase 22)
- LOC8060240 (probable calcium-binding protein CML45)
- LOC8061350 (probable calcium-binding protein CML16)
- LOC8061428 (calcium-dependent protein kinase 8)
- LOC8062319 (probable calcium-binding protein CML35)
- LOC8062320 (probable calcium-binding protein CML10)
- LOC8062340 (probable calcium-binding protein CML31)
- LOC8062341 (putative calcium-binding protein CML23)
- LOC8062342 (putative calcium-binding protein CML19)
- LOC8063368 (calmodulin-2/4)
- LOC8063706 (calmodulin-like protein 1)
- LOC8064074 (calcium-dependent protein kinase 27)
- LOC8064169 (calmodulin)
- LOC8064175 (calcium-dependent protein kinase 14)
- LOC8064754 (calcium-dependent protein kinase 1)
- LOC8066450 (calcium-dependent protein kinase 6)
- LOC8066629 (probable calcium-binding protein CML18)
- LOC8068282 (probable calcium-binding protein CML11)
- LOC8068579 (probable calcium-binding protein CML7)
- LOC8068623 (probable calcium-binding protein CML20)
- LOC8069113 (probable calcium-binding protein CML36)
- LOC8069270 (calcium-dependent protein kinase 25)
- LOC8069284 (probable calcium-binding protein CML49)
- LOC8069287 (probable calcium-binding protein CML36)
- LOC8070116 (calmodulin-like protein 5)
- LOC8071411 (probable calcium-binding protein CML36)
- LOC8071421 (calcium-dependent protein kinase 25)
- LOC8071638 (probable calcium-binding protein CML21)
- LOC8072578 (probable calcium-binding protein CML30)
- LOC8073650 (calcium-dependent protein kinase 24)
- LOC8073712 (probable calcium-binding protein CML22)
- LOC8073854 (putative calcium-binding protein CML23)
- LOC8074666 (putative calcium-binding protein CML23)
- LOC8076280 (calcium-dependent protein kinase 28)
- LOC8076822 (probable calcium-binding protein CML15)
- LOC8078566 (probable calcium-binding protein CML32)
- LOC8079252 (probable calcium-binding protein CML41)
- LOC8080274 (probable calcium-binding protein CML22)
- LOC8081148 (calcium-dependent protein kinase 17)
- LOC8082215 (probable calcium-binding protein CML12)
- LOC8082279 (probable calcium-binding protein CML21)
- LOC8082417 (calcium-dependent protein kinase 2)
- LOC8083070 (neo-calmodulin)
- LOC8083673 (probable calcium-binding protein CML27)
- LOC8083705 (calmodulin)
- LOC8083798 (probable calcium-binding protein CML14)
- LOC8083963 (probable calcium-binding protein CML41)
- LOC8084131 (calcium-dependent protein kinase 11)
- LOC8084132 (nuclear pore complex protein NUP1)
- LOC8084231 (calcium-dependent protein kinase 29)
- LOC8085430 (calcium-dependent protein kinase 3)
- LOC8085958 (calmodulin-like protein 4)
- LOC8155375 (calmodulin)
- Sobic.002G424350
- Sobic.009G167900

SnRK2-interacting sensor activities (8):
- LOC8061129 (uncharacterized LOC8061129)
- Sobic.003G440100
- LOC8064044 (uncharacterized LOC8064044)
- LOC8055199 (uncharacterized LOC8055199)
- LOC110433394 (uncharacterized LOC110433394)
- LOC8055859 (uncharacterized LOC8055859)
- LOC8055200 (uncharacterized LOC8055200)
- LOC8077055 (probable calcium-binding protein CML20)

Sensor and kinase (28):
- LOC110432856 (calcium-dependent protein kinase 2)
- LOC110434658 (calcium-dependent protein kinase 4)
- LOC8054150 (calcium-dependent protein kinase 9)
- LOC8054903 (calcium-dependent protein kinase 1)
- LOC8056357 (calcium-dependent protein kinase 20)
- LOC8056596 (calcium-dependent protein kinase 12)
- LOC8057328 (calcium-dependent protein kinase 18)
- LOC8059106 (calcium-dependent protein kinase 22)
- LOC8060443 (calcium-dependent protein kinase 13)
- LOC8061428 (calcium-dependent protein kinase 8)
- LOC8062861 (calcium-dependent protein kinase 23)
- LOC8064074 (calcium-dependent protein kinase 27)
- LOC8064175 (calcium-dependent protein kinase 14)
- LOC8064754 (calcium-dependent protein kinase 1)
- LOC8066450 (calcium-dependent protein kinase 6)
- LOC8069270 (calcium-dependent protein kinase 25)
- LOC8071421 (calcium-dependent protein kinase 25)
- LOC8073650 (calcium-dependent protein kinase 24)
- LOC8076020 (calcium-dependent protein kinase 5)
- LOC8076280 (calcium-dependent protein kinase 28)
- LOC8081148 (calcium-dependent protein kinase 17)
- LOC8082417 (calcium-dependent protein kinase 2)
- LOC8084131 (calcium-dependent protein kinase 11)
- LOC8084132 (nuclear pore complex protein NUP1)
- LOC8084231 (calcium-dependent protein kinase 29)
- LOC8085430 (calcium-dependent protein kinase 3)
- LOC8085698 (calcium-dependent protein kinase 7)
- Sobic.009G167900

Sensor and kinase (1):
- LOC8064977 (calcium and calcium/calmodulin-dependent serine/threonine-protein kinase)

CBL-CIPK sensor and kinase complex (40):
- LOC110435572 (CBL-interacting protein kinase 32)
- LOC8061292 (CBL-interacting protein kinase 18)
- LOC110433321 (calcineurin B-like protein 5)
- LOC8084962 (CBL-interacting protein kinase 31)
- LOC8074979 (CBL-interacting protein kinase 8)
- LOC8060254 (CBL-interacting protein kinase 16)
- LOC110432514 (CBL-interacting protein kinase 2)
- LOC8082266 (CBL-interacting protein kinase 24)
- LOC8061293 (CBL-interacting protein kinase 18)
- LOC8061296 (CBL-interacting protein kinase 22)
- LOC8081639 (calcineurin B-like protein 7)
- LOC8079226 (CBL-interacting protein kinase 19)
- LOC8060255 (putative CBL-interacting protein kinase 27)
- LOC110433843 (calcineurin B-like protein 9)
- LOC8072100 (CBL-interacting protein kinase 30)
- LOC8076654 (CBL-interacting protein kinase 4)
- LOC8067611 (CBL-interacting protein kinase 15)
- LOC8076093 (CBL-interacting protein kinase 26)
- Sobic.002G034700
- LOC8061055 (calcineurin B-like protein 4)
- LOC8067503 (CBL-interacting protein kinase 19)
- Sobic.004G146400
- LOC8055912 (CBL-interacting protein kinase 31)
- LOC8077845 (CBL-interacting protein kinase 6)
- LOC110433589 (CBL-interacting protein kinase 11-like)
- LOC8083660 (CBL-interacting protein kinase 10)
- LOC8063532 (CBL-interacting protein kinase 21)
- LOC8080496 (CBL-interacting protein kinase 5)
- LOC8076997 (CBL-interacting protein kinase 28)
- LOC8068195 (CBL-interacting protein kinase 17)
- Sobic.008G016200
- LOC8076631 (calcineurin B-like protein 2)
- LOC8085707 (CBL-interacting protein kinase 9)
- LOC8062472 (CBL-interacting protein kinase 7)
- LOC8060301 (CBL-interacting protein kinase 1)
- LOC8073480 (calcineurin B-like protein 6)
- LOC8055628 (calcineurin B-like protein 1)
- LOC8074867 (CBL-interacting protein kinase 15)
- LOC8084314 (putative CBL-interacting protein kinase 13)
- LOC110433675 (calcineurin B-like protein 10)

MapMan bin: Multi-process regulation > calcium-dependent signalling
Identifier: 27.7
Parent bin: Multi-process regulation
Child terms with annotated genes: Multi-process regulation > calcium-dependent signalling > calcium sensor (CaM) (4); Multi-process regulation > calcium-dependent signalling > calcium sensor (CML) (65); Multi-process regulation > calcium-dependent signalling > SnRK2-interacting calcium sensor activities (8); Multi-process regulation > calcium-dependent signalling > calcium sensor and kinase (CPK) (28); Multi-process regulation > calcium-dependent signalling > calcium sensor and kinase (CCaMK) (1); Multi-process regulation > calcium-dependent signalling > CBL-CIPK calcium sensor and kinase complex (40)
